A KEGG organism pathway
Organism: Corynebacterium massiliense (Prokaryotes > Bacteria > Actinomycetota > Corynebacterium)
Derived from the reference map by orthology, which does not show that the pathway is active here.

Genes
rng (CMASS_07905): Ribonuclease G [K08300; EC 3.1.26.12]
eno (CMASS_03675): Enolase [K01689; EC 4.2.1.11]
pnp (CMASS_06410): Polyribonucleotide nucleotidyltransferase [K00962; EC 2.7.7.8]
deaD (CMASS_04220): ATP-dependent RNA helicase DeaD [K05592; EC 5.6.2.7]
CMASS_04395: hypothetical protein [K03628]
CMASS_06390: Putative ribonuclease J [K12574; EC 3.1.-.-]
dnaK (CMASS_09465): Chaperone protein DnaK [K04043]
groL1 (CMASS_02075): 60 kDa chaperonin 1 [K04077; EC 5.6.1.7]
groL2 (CMASS_09200): 60 kDa chaperonin 1 [K04077; EC 5.6.1.7]
CMASS_03575: Polyphosphate kinase 2 (PPK2) [K22468; EC 2.7.4.34]
CMASS_09185: Polyphosphate kinase 2 (PPK2) [K22468; EC 2.7.4.34]
cca (CMASS_10200): CCA-adding enzyme [K00970; EC 2.7.7.19]

Name of this pathway: RNA degradation - Corynebacterium massiliense
KEGG pathway cmas03018
Class: Genetic Information Processing > Folding, sorting and degradation
